Pinene, camphor and geraniol degradation - Ornithinimicrobium pratense
KEGG pathway serw00907
Organism: Ornithinimicrobium pratense (Prokaryotes > Bacteria > Actinomycetota > Ornithinimicrobium)
Derived from the reference map by orthology, which does not show that the pathway is active here.
Class: Metabolism > Metabolism of terpenoids and polyketides

Reactions:
- 3-Hydroxy-3-(4-methylpent-3-en-1-yl)glutaryl-CoA => 7-Methyl-3-oxo-6-octenoyl-CoA. 3-Hydroxy-3-(4-methylpent-3-en-1-yl)glutaryl-CoA <=> 7-Methyl-3-oxo-6-octenoyl-CoA + Acetate (R08090, EC 4.1.3.4). Catalysed by hydroxymethylglutaryl-CoA lyase: FY030_05790, FY030_12535.
- (2E)-5-Methylhexa-2,4-dienoyl-CoA => 3-Hydroxy-5-methylhex-4-enoyl-CoA. (2E)-5-Methylhexa-2,4-dienoyl-CoA + H2O <=> 3-Hydroxy-5-methylhex-4-enoyl-CoA (R08093, EC 4.2.1.17). Catalysed by enoyl-CoA hydratase: FY030_03155.
- cis-2-Methyl-5-isopropylhexa-2,5-dienoyl-CoA => 3-Hydroxy-2,6-dimethyl-5-methylene-heptanoyl-CoA. cis-2-Methyl-5-isopropylhexa-2,5-dienoyl-CoA + H2O <=> 3-Hydroxy-2,6-dimethyl-5-methylene-heptanoyl-CoA (R06411, EC 4.2.1.17). Catalysed by enoyl-CoA hydratase: FY030_03155.
- trans-2-Methyl-5-isopropylhexa-2,5-dienoyl-CoA => 3-Hydroxy-2,6-dimethyl-5-methylene-heptanoyl-CoA. trans-2-Methyl-5-isopropylhexa-2,5-dienoyl-CoA + H2O <=> 3-Hydroxy-2,6-dimethyl-5-methylene-heptanoyl-CoA (R06412, EC 4.2.1.17). Catalysed by enoyl-CoA hydratase: FY030_03155.
